C1q Complex

Organism: Mus musculus

Regulation:
C1q Complex activates (+) Complement C4
Plasma protease C1 inhibitor activates (+) C1q Complex

Subunits:
Complement C1s-B subcomponent (C1sb, UniProt Q8CFG8), EC 3.4.21.42. C1s B chain is a serine protease that combines with C1q and C1r to form C1, the first component of the classical pathway of the complement system. C1r activates C1s so that it can, in turn, activate C2 and C4 (By similarity).
Complement C1r-A subcomponent (C1ra, UniProt Q9ET60), EC 3.4.21.41. C1r B chain is a serine protease that combines with C1q and C1s to form C1, the first component of the classical pathway of the complement system.
Complement C1q subcomponent subunit A (C1qa, UniProt Q9DCM6). C1q associates with the proenzymes C1r and C1s to yield C1, the first component of the serum complement system. The collagen-like regions of C1q interact with the Ca(2+)-dependent C1r(2)C1s(2) proenzyme complex, and efficient activation of C1 takes place on interaction of the globular heads of C1q with the Fc regions of IgG or IgM antibody present in immune complexes.
Complement C1q subcomponent subunit B (C1qb, UniProt Q3U793). C1q associates with the proenzymes C1r and C1s to yield C1, the first component of the serum complement system. The collagen-like regions of C1q interact with the Ca(2+)-dependent C1r(2)C1s(2) proenzyme complex, and efficient activation of C1 takes place on interaction of the globular heads of C1q with the Fc regions of IgG or IgM antibody present in immune complexes.
Complement C1q subcomponent subunit C (C1qc, UniProt Q6DI63). C1q associates with the proenzymes C1r and C1s to yield C1, the first component of the serum complement system. The collagen-like regions of C1q interact with the Ca(2+)-dependent C1r(2)C1s(2) proenzyme complex, and efficient activation of C1 takes place on interaction of the globular heads of C1q with the Fc regions of IgG or IgM antibody present in immune complexes.